Peptidoglycan recycling in Thauera linaloolentis 47Lol = DSM 12138

Class: Cell wall biogenesis. Proteins placed by automatic annotation (unreviewed entries).

Member: UDP-N-acetylmuramate L-alanyl-gamma-D-glutamyl-meso-2,6-diaminoheptanedioate ligase (EC 6.3.2.45). Genes: mpl (C666_14740, N6XVF2)
  UDP-N-acetyl-alpha-D-muramate + L-alanyl-gamma-D-glutamyl-meso-2,6-diaminopimelate + ATP = UDP-N-acetyl-alpha-D-muramoyl-L-alanyl-gamma-D-glutamyl-meso-2,6-diaminopimelate + ADP + phosphate + H(+) [RHEA:29563]
Other members. Genes: nagZ (C666_08455, N6Y2V2)
